# Amino sugar and nucleotide sugar metabolism - Carbonicoccus zhangzhihongae
KEGG pathway czn00520
Organism: Carbonicoccus zhangzhihongae (Prokaryotes > Bacteria > Actinomycetota > Carbonicoccus)
Projected from a reference pathway through KEGG orthologs, so not all of it need apply to this organism.
Only part of this genome's gene assignments is listed here.
Class: Metabolism > Glycan biosynthesis and metabolism

Reactions:
UDP-glucose <=> UDP-alpha-D-galactose (R00291, EC 5.1.3.2). Catalysed by UDP-glucose 4-epimerase: galE (ACQBAR_15960).
